Organism: Colletotrichum trifolii. Proteins placed by automatic annotation (unreviewed entries).

Member: 2-(3-amino-3-carboxypropyl)histidine synthase (EC 2.5.1.108). Genes: DPH1 (CTRI78_v002502, A0A4R8RU21)
  L-histidyl-[translation elongation factor 2] + S-adenosyl-L-methionine = 2-[(3S)-amino-3-carboxypropyl]-L-histidyl-[translation elongation factor 2] + S-methyl-5'-thioadenosine + H(+) [RHEA:36783]
Member: diphthine methyl ester synthase (EC 2.1.1.314). Genes: DPH5 (CTRI78_v004470, A0A4R8RGZ8)
  2-[(3S)-amino-3-carboxypropyl]-L-histidyl-[translation elongation factor 2] + 4 S-adenosyl-L-methionine = diphthine methyl ester-[translation elongation factor 2] + 4 S-adenosyl-L-homocysteine + 3 H(+) [RHEA:42652]
Member. Genes: dph3 (CTRI78_v002645, A0A4R8RLT8)
  [3Fe-4S](1+)-[protein] + Fe(2+)-[Dph3] = [3Fe-4S](0)-[protein] + Fe(3+)-[Dph3] [RHEA:71235]
  2 [3Fe-4S](0)-[protein] + 2 Fe(2+)-[Dph3] + NADH = 2 [4Fe-4S](1+)-[protein] + 2 [Dph3] + NAD(+) + H(+) [RHEA:71239]
Other members. Genes: DPH2 (CTRI78_v009243, A0A4R8QR69)

Pathway: peptidyl-diphthamide biosynthesis (protein modification) in Colletotrichum trifolii.
